# Aqcoe7G053100 targets (part 1 of 6)

Organism: Aquilegia coerulea
Source: PlantRegMap
Method: promoter scan with the factor's binding motif, no further support

Genes with the motif in their promoter (12160):
Aqcoe0008s0007 Aqcoe0008s0014 Aqcoe0008s0015 Aqcoe0008s0016 Aqcoe0008s0017 Aqcoe0008s0018 Aqcoe0009s0011 Aqcoe0009s0012 Aqcoe0009s0015 Aqcoe0009s0022 Aqcoe0009s0023 Aqcoe0009s0024 Aqcoe0009s0026 Aqcoe0011s0003 Aqcoe0012s0002 Aqcoe0014s0002 Aqcoe0014s0008 Aqcoe0014s0009 Aqcoe0015s0002 Aqcoe0015s0007 Aqcoe0015s0008 Aqcoe0016s0003 Aqcoe0016s0009 Aqcoe0016s0010 Aqcoe0016s0011
Aqcoe0016s0014 Aqcoe0017s0001 Aqcoe0017s0002 Aqcoe0017s0003 Aqcoe0017s0005 Aqcoe0017s0007 Aqcoe0017s0008 Aqcoe0017s0009 Aqcoe0017s0010 Aqcoe0017s0013 Aqcoe0018s0003 Aqcoe0018s0005 Aqcoe0018s0006 Aqcoe0018s0007 Aqcoe0018s0008 Aqcoe0018s0009 Aqcoe0018s0011 Aqcoe0020s0001 Aqcoe0020s0002 Aqcoe0020s0004 Aqcoe0021s0001 Aqcoe0024s0002 Aqcoe0024s0004 Aqcoe0024s0005 Aqcoe0024s0007
Aqcoe0025s0001 Aqcoe0026s0001 Aqcoe0031s0003 Aqcoe0033s0002 Aqcoe0033s0004 Aqcoe0033s0005 Aqcoe0035s0001 Aqcoe0035s0002 Aqcoe0035s0003 Aqcoe0038s0001 Aqcoe0038s0002 Aqcoe0038s0004 Aqcoe0041s0001 Aqcoe0046s0001 Aqcoe0046s0002 Aqcoe0047s0001 Aqcoe0051s0001 Aqcoe0069s0001 Aqcoe0071s0002 Aqcoe0075s0001 Aqcoe0077s0001 Aqcoe0077s0002 Aqcoe0079s0001 Aqcoe0079s0003 Aqcoe0079s0004
Aqcoe0082s0006 Aqcoe0084s0001 Aqcoe0084s0002 Aqcoe0088s0001 Aqcoe0088s0002 Aqcoe0088s0003 Aqcoe0090s0001 Aqcoe0091s0001 Aqcoe0095s0002 Aqcoe0112s0002 Aqcoe0115s0002 Aqcoe0115s0003 Aqcoe0127s0002 Aqcoe0131s0001 Aqcoe0131s0002 Aqcoe0131s0003 Aqcoe0143s0001 Aqcoe0143s0002 Aqcoe0143s0003 Aqcoe0153s0002 Aqcoe0158s0001 Aqcoe0175s0004 Aqcoe0189s0003 Aqcoe0192s0001 Aqcoe0223s0002
Aqcoe0242s0001 Aqcoe0247s0001 Aqcoe0247s0002 Aqcoe0278s0001 Aqcoe0291s0001 Aqcoe0291s0002 Aqcoe0300s0003 Aqcoe0313s0001 Aqcoe0315s0001 Aqcoe0341s0001 Aqcoe0352s0001 Aqcoe0392s0001 Aqcoe0403s0001 Aqcoe0434s0001 Aqcoe0446s0001 Aqcoe0492s0002 Aqcoe0526s0002 Aqcoe0536s0001 Aqcoe0541s0001 Aqcoe0555s0002 Aqcoe0567s0001 Aqcoe0603s0001 Aqcoe0603s0003 Aqcoe0705s0001 Aqcoe0729s0001
Aqcoe0779s0001 Aqcoe0790s0001 Aqcoe0872s0002 Aqcoe0908s0001 Aqcoe0978s0001 Aqcoe1004s0001 Aqcoe1046s0001 Aqcoe1081s0001 Aqcoe1180s0001 Aqcoe1188s0001 Aqcoe1212s0001 Aqcoe1228s0001 Aqcoe1278s0001 Aqcoe1291s0002 Aqcoe1303s0001 Aqcoe1305s0002 Aqcoe1586s0001 Aqcoe1602s0002 Aqcoe1729s0001 Aqcoe1729s0002 Aqcoe1861s0001 Aqcoe1943s0001 Aqcoe1G000100 Aqcoe1G000500 Aqcoe1G000600
Aqcoe1G000700 Aqcoe1G000900 Aqcoe1G001000 Aqcoe1G001100 Aqcoe1G001300 Aqcoe1G001400 Aqcoe1G001600 Aqcoe1G001700 Aqcoe1G001800 Aqcoe1G002200 Aqcoe1G002300 Aqcoe1G002400 Aqcoe1G002500 Aqcoe1G002600 Aqcoe1G002900 Aqcoe1G003000 Aqcoe1G003100 Aqcoe1G003400 Aqcoe1G003700 Aqcoe1G003800 Aqcoe1G004100 Aqcoe1G004200 Aqcoe1G004300 Aqcoe1G004500 Aqcoe1G004600
Aqcoe1G004800 Aqcoe1G004900 Aqcoe1G005000 Aqcoe1G005200 Aqcoe1G005500 Aqcoe1G005600 Aqcoe1G005700 Aqcoe1G005800 Aqcoe1G005900 Aqcoe1G006000 Aqcoe1G006100 Aqcoe1G006200 Aqcoe1G006300 Aqcoe1G006400 Aqcoe1G006500 Aqcoe1G006900 Aqcoe1G007100 Aqcoe1G007200 Aqcoe1G007300 Aqcoe1G007700 Aqcoe1G007800 Aqcoe1G007900 Aqcoe1G008000 Aqcoe1G008200 Aqcoe1G008300
Aqcoe1G008400 Aqcoe1G009000 Aqcoe1G009100 Aqcoe1G009600 Aqcoe1G010000 Aqcoe1G010100 Aqcoe1G010200 Aqcoe1G010300 Aqcoe1G010400 Aqcoe1G010600 Aqcoe1G010900 Aqcoe1G011000 Aqcoe1G011200 Aqcoe1G011400 Aqcoe1G011600 Aqcoe1G011700 Aqcoe1G011800 Aqcoe1G011900 Aqcoe1G012100 Aqcoe1G012400 Aqcoe1G012600 Aqcoe1G012800 Aqcoe1G012900 Aqcoe1G013000 Aqcoe1G013600
Aqcoe1G013700 Aqcoe1G014000 Aqcoe1G014600 Aqcoe1G014700 Aqcoe1G014800 Aqcoe1G015200 Aqcoe1G015500 Aqcoe1G015600 Aqcoe1G015800 Aqcoe1G016000 Aqcoe1G016300 Aqcoe1G016500 Aqcoe1G016600 Aqcoe1G017000 Aqcoe1G017100 Aqcoe1G017200 Aqcoe1G017400 Aqcoe1G017500 Aqcoe1G017700 Aqcoe1G017800 Aqcoe1G018300 Aqcoe1G018600 Aqcoe1G018800 Aqcoe1G018900 Aqcoe1G019300
Aqcoe1G019400 Aqcoe1G019500 Aqcoe1G020500 Aqcoe1G020800 Aqcoe1G020900 Aqcoe1G021300 Aqcoe1G021500 Aqcoe1G021600 Aqcoe1G021800 Aqcoe1G021900 Aqcoe1G022000 Aqcoe1G022200 Aqcoe1G022400 Aqcoe1G022700 Aqcoe1G022900 Aqcoe1G023000 Aqcoe1G023200 Aqcoe1G023300 Aqcoe1G023800 Aqcoe1G023900 Aqcoe1G024100 Aqcoe1G024800 Aqcoe1G025000 Aqcoe1G025200 Aqcoe1G025300
Aqcoe1G025500 Aqcoe1G025900 Aqcoe1G026000 Aqcoe1G026300 Aqcoe1G026400 Aqcoe1G026500 Aqcoe1G026600 Aqcoe1G026700 Aqcoe1G026800 Aqcoe1G026900 Aqcoe1G027000 Aqcoe1G027100 Aqcoe1G027200 Aqcoe1G027600 Aqcoe1G028100 Aqcoe1G028200 Aqcoe1G028400 Aqcoe1G028800 Aqcoe1G029100 Aqcoe1G029500 Aqcoe1G029600 Aqcoe1G029700 Aqcoe1G030200 Aqcoe1G030400 Aqcoe1G030500
Aqcoe1G030700 Aqcoe1G031000 Aqcoe1G031100 Aqcoe1G031200 Aqcoe1G031400 Aqcoe1G031600 Aqcoe1G031700 Aqcoe1G032200 Aqcoe1G032300 Aqcoe1G032400 Aqcoe1G032700 Aqcoe1G032800 Aqcoe1G033200 Aqcoe1G033300 Aqcoe1G033400 Aqcoe1G033600 Aqcoe1G033700 Aqcoe1G033800 Aqcoe1G033900 Aqcoe1G034700 Aqcoe1G035000 Aqcoe1G035600 Aqcoe1G035700 Aqcoe1G036100 Aqcoe1G036200
Aqcoe1G036400 Aqcoe1G036600 Aqcoe1G036900 Aqcoe1G037100 Aqcoe1G037400 Aqcoe1G037800 Aqcoe1G037900 Aqcoe1G038000 Aqcoe1G038700 Aqcoe1G039000 Aqcoe1G039300 Aqcoe1G039500 Aqcoe1G039600 Aqcoe1G040100 Aqcoe1G040300 Aqcoe1G040700 Aqcoe1G041000 Aqcoe1G041100 Aqcoe1G041200 Aqcoe1G041700 Aqcoe1G042000 Aqcoe1G042100 Aqcoe1G042300 Aqcoe1G042500 Aqcoe1G042600
Aqcoe1G042700 Aqcoe1G043200 Aqcoe1G043300 Aqcoe1G043400 Aqcoe1G043500 Aqcoe1G043600 Aqcoe1G044000 Aqcoe1G044100 Aqcoe1G044300 Aqcoe1G044400 Aqcoe1G044500 Aqcoe1G044600 Aqcoe1G044700 Aqcoe1G044800 Aqcoe1G045000 Aqcoe1G045200 Aqcoe1G045400 Aqcoe1G046800 Aqcoe1G046900 Aqcoe1G047000 Aqcoe1G047200 Aqcoe1G047400 Aqcoe1G047600 Aqcoe1G047900 Aqcoe1G048000
Aqcoe1G048100 Aqcoe1G048600 Aqcoe1G048700 Aqcoe1G048800 Aqcoe1G048900 Aqcoe1G049000 Aqcoe1G049200 Aqcoe1G049400 Aqcoe1G049500 Aqcoe1G049800 Aqcoe1G049900 Aqcoe1G050100 Aqcoe1G050300 Aqcoe1G050400 Aqcoe1G050500 Aqcoe1G050900 Aqcoe1G051000 Aqcoe1G051300 Aqcoe1G051600 Aqcoe1G051700 Aqcoe1G052500 Aqcoe1G052700 Aqcoe1G052800 Aqcoe1G052900 Aqcoe1G053000
Aqcoe1G054100 Aqcoe1G054200 Aqcoe1G054400 Aqcoe1G054700 Aqcoe1G054800 Aqcoe1G055300 Aqcoe1G055500 Aqcoe1G055600 Aqcoe1G056000 Aqcoe1G056200 Aqcoe1G056400 Aqcoe1G056600 Aqcoe1G056700 Aqcoe1G056800 Aqcoe1G057200 Aqcoe1G057600 Aqcoe1G058200 Aqcoe1G058300 Aqcoe1G058400 Aqcoe1G058500 Aqcoe1G058600 Aqcoe1G058700 Aqcoe1G058800 Aqcoe1G059300 Aqcoe1G059900
Aqcoe1G060000 Aqcoe1G060300 Aqcoe1G060600 Aqcoe1G060700 Aqcoe1G061900 Aqcoe1G062000 Aqcoe1G062100 Aqcoe1G062200 Aqcoe1G062300 Aqcoe1G062400 Aqcoe1G062600 Aqcoe1G062700 Aqcoe1G062800 Aqcoe1G063200 Aqcoe1G063300 Aqcoe1G063400 Aqcoe1G063800 Aqcoe1G064000 Aqcoe1G064100 Aqcoe1G064200 Aqcoe1G064600 Aqcoe1G064800 Aqcoe1G065300 Aqcoe1G065400 Aqcoe1G065700
Aqcoe1G065900 Aqcoe1G066100 Aqcoe1G066200 Aqcoe1G066300 Aqcoe1G066400 Aqcoe1G066500 Aqcoe1G067000 Aqcoe1G067100 Aqcoe1G067200 Aqcoe1G067600 Aqcoe1G067700 Aqcoe1G068000 Aqcoe1G068300 Aqcoe1G068400 Aqcoe1G068500 Aqcoe1G068800 Aqcoe1G069000 Aqcoe1G069500 Aqcoe1G069600 Aqcoe1G069700 Aqcoe1G070100 Aqcoe1G070200 Aqcoe1G070500 Aqcoe1G070700 Aqcoe1G070800
Aqcoe1G071000 Aqcoe1G071200 Aqcoe1G071300 Aqcoe1G071400 Aqcoe1G071500 Aqcoe1G071600 Aqcoe1G071700 Aqcoe1G071800 Aqcoe1G071900 Aqcoe1G072000 Aqcoe1G072100 Aqcoe1G072200 Aqcoe1G072400 Aqcoe1G072700 Aqcoe1G072900 Aqcoe1G073000 Aqcoe1G073200 Aqcoe1G073400 Aqcoe1G073500 Aqcoe1G073700 Aqcoe1G073800 Aqcoe1G073900 Aqcoe1G074100 Aqcoe1G074300 Aqcoe1G074400
Aqcoe1G075100 Aqcoe1G075200 Aqcoe1G075400 Aqcoe1G075700 Aqcoe1G075800 Aqcoe1G076000 Aqcoe1G076100 Aqcoe1G076200 Aqcoe1G076300 Aqcoe1G076600 Aqcoe1G076900 Aqcoe1G077200 Aqcoe1G077300 Aqcoe1G077400 Aqcoe1G077500 Aqcoe1G077900 Aqcoe1G078000 Aqcoe1G078700 Aqcoe1G078800 Aqcoe1G078900 Aqcoe1G079000 Aqcoe1G079300 Aqcoe1G079400 Aqcoe1G079500 Aqcoe1G079700
Aqcoe1G080200 Aqcoe1G080400 Aqcoe1G080500 Aqcoe1G081000 Aqcoe1G081200 Aqcoe1G081800 Aqcoe1G081900 Aqcoe1G082000 Aqcoe1G082100 Aqcoe1G082900 Aqcoe1G083100 Aqcoe1G083200 Aqcoe1G083500 Aqcoe1G083600 Aqcoe1G084300 Aqcoe1G084400 Aqcoe1G084500 Aqcoe1G085000 Aqcoe1G085600 Aqcoe1G085700 Aqcoe1G086300 Aqcoe1G086500 Aqcoe1G086600 Aqcoe1G086700 Aqcoe1G087200
Aqcoe1G087300 Aqcoe1G087400 Aqcoe1G087800 Aqcoe1G087900 Aqcoe1G088000 Aqcoe1G088100 Aqcoe1G088400 Aqcoe1G088600 Aqcoe1G089000 Aqcoe1G089100 Aqcoe1G089300 Aqcoe1G089400 Aqcoe1G089500 Aqcoe1G089600 Aqcoe1G089800 Aqcoe1G089900 Aqcoe1G090100 Aqcoe1G090300 Aqcoe1G090400 Aqcoe1G090500 Aqcoe1G091100 Aqcoe1G091200 Aqcoe1G091500 Aqcoe1G091800 Aqcoe1G092400
Aqcoe1G092500 Aqcoe1G092800 Aqcoe1G093300 Aqcoe1G093400 Aqcoe1G093500 Aqcoe1G093800 Aqcoe1G093900 Aqcoe1G094300 Aqcoe1G094400 Aqcoe1G094800 Aqcoe1G095000 Aqcoe1G095100 Aqcoe1G095200 Aqcoe1G095600 Aqcoe1G095900 Aqcoe1G096300 Aqcoe1G096400 Aqcoe1G096500 Aqcoe1G096800 Aqcoe1G096900 Aqcoe1G098000 Aqcoe1G098400 Aqcoe1G098900 Aqcoe1G099000 Aqcoe1G099400
Aqcoe1G099500 Aqcoe1G099600 Aqcoe1G100500 Aqcoe1G101000 Aqcoe1G101300 Aqcoe1G101600 Aqcoe1G101900 Aqcoe1G102300 Aqcoe1G102500 Aqcoe1G102600 Aqcoe1G102800 Aqcoe1G102900 Aqcoe1G103300 Aqcoe1G103400 Aqcoe1G103600 Aqcoe1G103700 Aqcoe1G103800 Aqcoe1G103900 Aqcoe1G104100 Aqcoe1G104300 Aqcoe1G104600 Aqcoe1G104900 Aqcoe1G105000 Aqcoe1G105300 Aqcoe1G105600
Aqcoe1G105900 Aqcoe1G106000 Aqcoe1G106300 Aqcoe1G106900 Aqcoe1G107600 Aqcoe1G107700 Aqcoe1G107900 Aqcoe1G108000 Aqcoe1G108200 Aqcoe1G108400 Aqcoe1G108600 Aqcoe1G108800 Aqcoe1G108900 Aqcoe1G109000 Aqcoe1G109300 Aqcoe1G109400 Aqcoe1G110000 Aqcoe1G110200 Aqcoe1G110400 Aqcoe1G110900 Aqcoe1G111000 Aqcoe1G111200 Aqcoe1G111500 Aqcoe1G111600 Aqcoe1G111800
Aqcoe1G112200 Aqcoe1G112400 Aqcoe1G112700 Aqcoe1G112800 Aqcoe1G113000 Aqcoe1G113200 Aqcoe1G113700 Aqcoe1G113800 Aqcoe1G113900 Aqcoe1G114000 Aqcoe1G114200 Aqcoe1G114300 Aqcoe1G114700 Aqcoe1G114800 Aqcoe1G115100 Aqcoe1G115200 Aqcoe1G115700 Aqcoe1G115800 Aqcoe1G116000 Aqcoe1G116100 Aqcoe1G116400 Aqcoe1G116500 Aqcoe1G116800 Aqcoe1G117200 Aqcoe1G117300
Aqcoe1G117400 Aqcoe1G117500 Aqcoe1G117700 Aqcoe1G117800 Aqcoe1G117900 Aqcoe1G118000 Aqcoe1G118100 Aqcoe1G118200 Aqcoe1G118300 Aqcoe1G118400 Aqcoe1G118900 Aqcoe1G119200 Aqcoe1G119300 Aqcoe1G119400 Aqcoe1G119700 Aqcoe1G119800 Aqcoe1G120200 Aqcoe1G120300 Aqcoe1G120400 Aqcoe1G120500 Aqcoe1G120900 Aqcoe1G121000 Aqcoe1G121100 Aqcoe1G121500 Aqcoe1G122100
Aqcoe1G122400 Aqcoe1G122500 Aqcoe1G122900 Aqcoe1G123100 Aqcoe1G123200 Aqcoe1G123300 Aqcoe1G123400 Aqcoe1G123500 Aqcoe1G123800 Aqcoe1G123900 Aqcoe1G124200 Aqcoe1G124300 Aqcoe1G124700 Aqcoe1G125400 Aqcoe1G125500 Aqcoe1G125700 Aqcoe1G125900 Aqcoe1G126000 Aqcoe1G126700 Aqcoe1G126800 Aqcoe1G126900 Aqcoe1G127000 Aqcoe1G127300 Aqcoe1G127500 Aqcoe1G127600
Aqcoe1G128200 Aqcoe1G128300 Aqcoe1G128900 Aqcoe1G129300 Aqcoe1G129400 Aqcoe1G129800 Aqcoe1G129900 Aqcoe1G130200 Aqcoe1G130500 Aqcoe1G130600 Aqcoe1G130800 Aqcoe1G131100 Aqcoe1G131200 Aqcoe1G131400 Aqcoe1G132000 Aqcoe1G132200 Aqcoe1G132500 Aqcoe1G132700 Aqcoe1G133000 Aqcoe1G133100 Aqcoe1G133200 Aqcoe1G133300 Aqcoe1G133400 Aqcoe1G133600 Aqcoe1G134300
Aqcoe1G134800 Aqcoe1G134900 Aqcoe1G135000 Aqcoe1G135100 Aqcoe1G135200 Aqcoe1G135300 Aqcoe1G135600 Aqcoe1G136300 Aqcoe1G136800 Aqcoe1G137000 Aqcoe1G137200 Aqcoe1G137500 Aqcoe1G137600 Aqcoe1G137700 Aqcoe1G137900 Aqcoe1G138000 Aqcoe1G138100 Aqcoe1G138300 Aqcoe1G138400 Aqcoe1G138600 Aqcoe1G138800 Aqcoe1G138900 Aqcoe1G139400 Aqcoe1G139500 Aqcoe1G139600
Aqcoe1G139900 Aqcoe1G140100 Aqcoe1G140400 Aqcoe1G140600 Aqcoe1G140700 Aqcoe1G140800 Aqcoe1G141300 Aqcoe1G141400 Aqcoe1G141500 Aqcoe1G141600 Aqcoe1G141700 Aqcoe1G141800 Aqcoe1G142000 Aqcoe1G142100 Aqcoe1G142300 Aqcoe1G142600 Aqcoe1G142700 Aqcoe1G143300 Aqcoe1G143700 Aqcoe1G143900 Aqcoe1G144600 Aqcoe1G144800 Aqcoe1G145100 Aqcoe1G145200 Aqcoe1G145600
Aqcoe1G145700 Aqcoe1G146000 Aqcoe1G146100 Aqcoe1G146300 Aqcoe1G146400 Aqcoe1G146500 Aqcoe1G147100 Aqcoe1G147500 Aqcoe1G147800 Aqcoe1G148300 Aqcoe1G148500 Aqcoe1G148600 Aqcoe1G148900 Aqcoe1G149000 Aqcoe1G149200 Aqcoe1G149300 Aqcoe1G149500 Aqcoe1G149800 Aqcoe1G150100 Aqcoe1G150200 Aqcoe1G150400 Aqcoe1G150600 Aqcoe1G150700 Aqcoe1G150800 Aqcoe1G150900
Aqcoe1G151000 Aqcoe1G151300 Aqcoe1G151600 Aqcoe1G151700 Aqcoe1G151900 Aqcoe1G152200 Aqcoe1G152600 Aqcoe1G152700 Aqcoe1G152900 Aqcoe1G153000 Aqcoe1G153300 Aqcoe1G153400 Aqcoe1G153700 Aqcoe1G154100 Aqcoe1G154300 Aqcoe1G154500 Aqcoe1G154600 Aqcoe1G154700 Aqcoe1G154800 Aqcoe1G154900 Aqcoe1G155100 Aqcoe1G155200 Aqcoe1G155400 Aqcoe1G155700 Aqcoe1G156000
Aqcoe1G156300 Aqcoe1G156400 Aqcoe1G156500 Aqcoe1G156600 Aqcoe1G156700 Aqcoe1G156900 Aqcoe1G157100 Aqcoe1G157200 Aqcoe1G157400 Aqcoe1G157500 Aqcoe1G157600 Aqcoe1G157700 Aqcoe1G157800 Aqcoe1G158100 Aqcoe1G158500 Aqcoe1G158800 Aqcoe1G159000 Aqcoe1G159100 Aqcoe1G159300 Aqcoe1G159500 Aqcoe1G160200 Aqcoe1G160500 Aqcoe1G160800 Aqcoe1G161000 Aqcoe1G161100
Aqcoe1G161200 Aqcoe1G161300 Aqcoe1G161600 Aqcoe1G161700 Aqcoe1G161800 Aqcoe1G161900 Aqcoe1G162100 Aqcoe1G162400 Aqcoe1G162500 Aqcoe1G162800 Aqcoe1G162900 Aqcoe1G163000 Aqcoe1G163100 Aqcoe1G163300 Aqcoe1G163400 Aqcoe1G163500 Aqcoe1G163600 Aqcoe1G163700 Aqcoe1G163800 Aqcoe1G163900 Aqcoe1G164000 Aqcoe1G164100 Aqcoe1G164200 Aqcoe1G164400 Aqcoe1G164500
Aqcoe1G165000 Aqcoe1G165200 Aqcoe1G165400 Aqcoe1G165700 Aqcoe1G166000 Aqcoe1G166200 Aqcoe1G166300 Aqcoe1G166500 Aqcoe1G166700 Aqcoe1G166800 Aqcoe1G166900 Aqcoe1G167000 Aqcoe1G167100 Aqcoe1G167200 Aqcoe1G167600 Aqcoe1G167700 Aqcoe1G168000 Aqcoe1G168100 Aqcoe1G168200 Aqcoe1G168300 Aqcoe1G168500 Aqcoe1G168800 Aqcoe1G169200 Aqcoe1G169400 Aqcoe1G169500
Aqcoe1G169600 Aqcoe1G169700 Aqcoe1G169900 Aqcoe1G170000 Aqcoe1G170100 Aqcoe1G170200 Aqcoe1G170400 Aqcoe1G170500 Aqcoe1G170600 Aqcoe1G170700 Aqcoe1G170900 Aqcoe1G171000 Aqcoe1G171100 Aqcoe1G171200 Aqcoe1G171300 Aqcoe1G171400 Aqcoe1G171800 Aqcoe1G171900 Aqcoe1G172000 Aqcoe1G172100 Aqcoe1G172200 Aqcoe1G172400 Aqcoe1G172900 Aqcoe1G173100 Aqcoe1G173200
Aqcoe1G173300 Aqcoe1G173700 Aqcoe1G173800 Aqcoe1G174000 Aqcoe1G174700 Aqcoe1G175000 Aqcoe1G175200 Aqcoe1G175600 Aqcoe1G175700 Aqcoe1G175800 Aqcoe1G175900 Aqcoe1G176300 Aqcoe1G176500 Aqcoe1G176800 Aqcoe1G176900 Aqcoe1G177100 Aqcoe1G177200 Aqcoe1G178200 Aqcoe1G178500 Aqcoe1G178700 Aqcoe1G178900 Aqcoe1G179200 Aqcoe1G179300 Aqcoe1G179400 Aqcoe1G179800
Aqcoe1G179900 Aqcoe1G180000 Aqcoe1G180600 Aqcoe1G181100 Aqcoe1G181300 Aqcoe1G181400 Aqcoe1G181600 Aqcoe1G181800 Aqcoe1G181900 Aqcoe1G182100 Aqcoe1G182200 Aqcoe1G183000 Aqcoe1G183100 Aqcoe1G183500 Aqcoe1G183700 Aqcoe1G183800 Aqcoe1G184500 Aqcoe1G184600 Aqcoe1G184900 Aqcoe1G185000 Aqcoe1G185100 Aqcoe1G185200 Aqcoe1G185600 Aqcoe1G186000 Aqcoe1G186100
Aqcoe1G186400 Aqcoe1G186700 Aqcoe1G186800 Aqcoe1G186900 Aqcoe1G187200 Aqcoe1G187300 Aqcoe1G187700 Aqcoe1G187800 Aqcoe1G187900 Aqcoe1G188100 Aqcoe1G188700 Aqcoe1G188900 Aqcoe1G189300 Aqcoe1G189800 Aqcoe1G189900 Aqcoe1G191200 Aqcoe1G191300 Aqcoe1G191400 Aqcoe1G191500 Aqcoe1G191900 Aqcoe1G192000 Aqcoe1G192500 Aqcoe1G192600 Aqcoe1G192700 Aqcoe1G193900
Aqcoe1G194000 Aqcoe1G194100 Aqcoe1G194300 Aqcoe1G194500 Aqcoe1G195000 Aqcoe1G195100 Aqcoe1G195200 Aqcoe1G195400 Aqcoe1G196000 Aqcoe1G196400 Aqcoe1G196500 Aqcoe1G196800 Aqcoe1G197400 Aqcoe1G197500 Aqcoe1G197700 Aqcoe1G197800 Aqcoe1G197900 Aqcoe1G198400 Aqcoe1G198500 Aqcoe1G198600 Aqcoe1G198900 Aqcoe1G199100 Aqcoe1G199400 Aqcoe1G199600 Aqcoe1G199700
Aqcoe1G199800 Aqcoe1G199900 Aqcoe1G200400 Aqcoe1G201300 Aqcoe1G201400 Aqcoe1G201500 Aqcoe1G201800 Aqcoe1G202000 Aqcoe1G202100 Aqcoe1G202200 Aqcoe1G202900 Aqcoe1G204000 Aqcoe1G204600 Aqcoe1G204700 Aqcoe1G204800 Aqcoe1G205100 Aqcoe1G205400 Aqcoe1G205500 Aqcoe1G206000 Aqcoe1G206400 Aqcoe1G206600 Aqcoe1G206800 Aqcoe1G206900 Aqcoe1G207400 Aqcoe1G207700
Aqcoe1G207800 Aqcoe1G207900 Aqcoe1G208100 Aqcoe1G208200 Aqcoe1G209200 Aqcoe1G209900 Aqcoe1G210200 Aqcoe1G210500 Aqcoe1G210600 Aqcoe1G210900 Aqcoe1G211300 Aqcoe1G211500 Aqcoe1G211900 Aqcoe1G212700 Aqcoe1G213700 Aqcoe1G213900 Aqcoe1G214100 Aqcoe1G214200 Aqcoe1G214300 Aqcoe1G214400 Aqcoe1G214500 Aqcoe1G214900 Aqcoe1G215200 Aqcoe1G215400 Aqcoe1G215500
Aqcoe1G215800 Aqcoe1G216000 Aqcoe1G216200 Aqcoe1G216400 Aqcoe1G216800 Aqcoe1G217000 Aqcoe1G217200 Aqcoe1G217300 Aqcoe1G217400 Aqcoe1G217500 Aqcoe1G217600 Aqcoe1G217800 Aqcoe1G218300 Aqcoe1G218700 Aqcoe1G218800 Aqcoe1G219000 Aqcoe1G219100 Aqcoe1G219300 Aqcoe1G219500 Aqcoe1G219700 Aqcoe1G219800 Aqcoe1G219900 Aqcoe1G220000 Aqcoe1G220100 Aqcoe1G220300
Aqcoe1G220400 Aqcoe1G220500 Aqcoe1G220600 Aqcoe1G220700 Aqcoe1G221700 Aqcoe1G221800 Aqcoe1G221900 Aqcoe1G222100 Aqcoe1G222300 Aqcoe1G222600 Aqcoe1G222700 Aqcoe1G223300 Aqcoe1G223500 Aqcoe1G223600 Aqcoe1G223800 Aqcoe1G223900 Aqcoe1G224100 Aqcoe1G224700 Aqcoe1G224800 Aqcoe1G224900 Aqcoe1G225200 Aqcoe1G225400 Aqcoe1G225500 Aqcoe1G225600 Aqcoe1G225800
Aqcoe1G226000 Aqcoe1G226100 Aqcoe1G226200 Aqcoe1G226400 Aqcoe1G226600 Aqcoe1G226800 Aqcoe1G227400 Aqcoe1G227600 Aqcoe1G227700 Aqcoe1G227800 Aqcoe1G227900 Aqcoe1G228000 Aqcoe1G228400 Aqcoe1G228500 Aqcoe1G228700 Aqcoe1G229000 Aqcoe1G229100 Aqcoe1G229300 Aqcoe1G229400 Aqcoe1G229500 Aqcoe1G229600 Aqcoe1G229700 Aqcoe1G229800 Aqcoe1G230100 Aqcoe1G230400
Aqcoe1G230600 Aqcoe1G230900 Aqcoe1G231300 Aqcoe1G231400 Aqcoe1G231600 Aqcoe1G232800 Aqcoe1G232900 Aqcoe1G234100 Aqcoe1G234300 Aqcoe1G234600 Aqcoe1G234700 Aqcoe1G234800 Aqcoe1G235400 Aqcoe1G235700 Aqcoe1G236700 Aqcoe1G236800 Aqcoe1G236900 Aqcoe1G237000 Aqcoe1G237300 Aqcoe1G237800 Aqcoe1G238200 Aqcoe1G238800 Aqcoe1G239200 Aqcoe1G239400 Aqcoe1G239700
Aqcoe1G240000 Aqcoe1G240500 Aqcoe1G240900 Aqcoe1G241100 Aqcoe1G242500 Aqcoe1G242800 Aqcoe1G242900 Aqcoe1G243300 Aqcoe1G244300 Aqcoe1G244400 Aqcoe1G244600 Aqcoe1G245000 Aqcoe1G245100 Aqcoe1G245200 Aqcoe1G245300 Aqcoe1G245700 Aqcoe1G245900 Aqcoe1G246000 Aqcoe1G246100 Aqcoe1G246200 Aqcoe1G246300 Aqcoe1G246400 Aqcoe1G246500 Aqcoe1G246900 Aqcoe1G247000
Aqcoe1G247100 Aqcoe1G247200 Aqcoe1G247400 Aqcoe1G247600 Aqcoe1G247900 Aqcoe1G248300 Aqcoe1G248600 Aqcoe1G249300 Aqcoe1G249500 Aqcoe1G249600 Aqcoe1G250700 Aqcoe1G251200 Aqcoe1G251700 Aqcoe1G251800 Aqcoe1G252000 Aqcoe1G252100 Aqcoe1G252200 Aqcoe1G252500 Aqcoe1G252800 Aqcoe1G253100 Aqcoe1G253600 Aqcoe1G253700 Aqcoe1G254200 Aqcoe1G254300 Aqcoe1G254400
Aqcoe1G254800 Aqcoe1G254900 Aqcoe1G255000 Aqcoe1G255200 Aqcoe1G255300 Aqcoe1G255500 Aqcoe1G255700 Aqcoe1G256400 Aqcoe1G256500 Aqcoe1G256600 Aqcoe1G256700 Aqcoe1G257100 Aqcoe1G257200 Aqcoe1G257500 Aqcoe1G257700 Aqcoe1G257800 Aqcoe1G258000 Aqcoe1G258100 Aqcoe1G258300 Aqcoe1G258500 Aqcoe1G258900 Aqcoe1G259100 Aqcoe1G259700 Aqcoe1G259800 Aqcoe1G260000
Aqcoe1G260300 Aqcoe1G260400 Aqcoe1G260500 Aqcoe1G260800 Aqcoe1G260900 Aqcoe1G261200 Aqcoe1G261800 Aqcoe1G261900 Aqcoe1G262200 Aqcoe1G262500 Aqcoe1G262700 Aqcoe1G262800 Aqcoe1G262900 Aqcoe1G263000 Aqcoe1G263100 Aqcoe1G263700 Aqcoe1G263800 Aqcoe1G264000 Aqcoe1G264100 Aqcoe1G264300 Aqcoe1G264800 Aqcoe1G264900 Aqcoe1G265600 Aqcoe1G265700 Aqcoe1G265800
Aqcoe1G266900 Aqcoe1G267000 Aqcoe1G267300 Aqcoe1G267400 Aqcoe1G267500 Aqcoe1G267900 Aqcoe1G268800 Aqcoe1G269100 Aqcoe1G269200 Aqcoe1G269500 Aqcoe1G269800 Aqcoe1G270200 Aqcoe1G270300 Aqcoe1G270500 Aqcoe1G270700 Aqcoe1G270800 Aqcoe1G270900 Aqcoe1G271800 Aqcoe1G272300 Aqcoe1G272400 Aqcoe1G272600 Aqcoe1G273300 Aqcoe1G273400 Aqcoe1G273600 Aqcoe1G273800
Aqcoe1G273900 Aqcoe1G274000 Aqcoe1G274400 Aqcoe1G274600 Aqcoe1G274900 Aqcoe1G275000 Aqcoe1G275800 Aqcoe1G276000 Aqcoe1G276200 Aqcoe1G276300 Aqcoe1G276900 Aqcoe1G277000 Aqcoe1G277100 Aqcoe1G277300 Aqcoe1G277600 Aqcoe1G278200 Aqcoe1G278300 Aqcoe1G278500 Aqcoe1G278700 Aqcoe1G278900 Aqcoe1G279000 Aqcoe1G279600 Aqcoe1G280300 Aqcoe1G280400 Aqcoe1G280500
Aqcoe1G280700 Aqcoe1G280900 Aqcoe1G281100 Aqcoe1G281400 Aqcoe1G281800 Aqcoe1G281900 Aqcoe1G282000 Aqcoe1G282300 Aqcoe1G282500 Aqcoe1G282600 Aqcoe1G282700 Aqcoe1G283000 Aqcoe1G283100 Aqcoe1G283200 Aqcoe1G284000 Aqcoe1G284200 Aqcoe1G284300 Aqcoe1G284400 Aqcoe1G284500 Aqcoe1G284700 Aqcoe1G284900 Aqcoe1G285000 Aqcoe1G285100 Aqcoe1G285200 Aqcoe1G285300
Aqcoe1G285700 Aqcoe1G286100 Aqcoe1G286200 Aqcoe1G286400 Aqcoe1G286700 Aqcoe1G287000 Aqcoe1G287200 Aqcoe1G287300 Aqcoe1G287400 Aqcoe1G287700 Aqcoe1G288300 Aqcoe1G288900 Aqcoe1G289200 Aqcoe1G289300 Aqcoe1G289400 Aqcoe1G289700 Aqcoe1G290900 Aqcoe1G291500 Aqcoe1G291900 Aqcoe1G292500 Aqcoe1G292900 Aqcoe1G293000 Aqcoe1G293300 Aqcoe1G293600 Aqcoe1G293700
Aqcoe1G293800 Aqcoe1G294100 Aqcoe1G294300 Aqcoe1G294400 Aqcoe1G294700 Aqcoe1G295900 Aqcoe1G296000 Aqcoe1G296100 Aqcoe1G296300 Aqcoe1G296400 Aqcoe1G296500 Aqcoe1G296700 Aqcoe1G296800 Aqcoe1G296900 Aqcoe1G297000 Aqcoe1G297100 Aqcoe1G297200 Aqcoe1G297400 Aqcoe1G297800 Aqcoe1G297900 Aqcoe1G298000 Aqcoe1G298700 Aqcoe1G298800 Aqcoe1G299100 Aqcoe1G299200
Aqcoe1G299400 Aqcoe1G299700 Aqcoe1G300100 Aqcoe1G300300 Aqcoe1G300900 Aqcoe1G301200 Aqcoe1G301400 Aqcoe1G301800 Aqcoe1G301900 Aqcoe1G302200 Aqcoe1G302300 Aqcoe1G302400 Aqcoe1G302600 Aqcoe1G302700 Aqcoe1G302900 Aqcoe1G303200 Aqcoe1G303300 Aqcoe1G303400 Aqcoe1G303500 Aqcoe1G303600 Aqcoe1G303700 Aqcoe1G303800 Aqcoe1G303900 Aqcoe1G304200 Aqcoe1G304400
Aqcoe1G304600 Aqcoe1G306100 Aqcoe1G306400 Aqcoe1G306500 Aqcoe1G306700 Aqcoe1G307300 Aqcoe1G307700 Aqcoe1G307800 Aqcoe1G308000 Aqcoe1G308600 Aqcoe1G308700 Aqcoe1G308900 Aqcoe1G309000 Aqcoe1G309200 Aqcoe1G309300 Aqcoe1G309400 Aqcoe1G309600 Aqcoe1G309700 Aqcoe1G309900 Aqcoe1G310000 Aqcoe1G310200 Aqcoe1G310400 Aqcoe1G310500 Aqcoe1G310700 Aqcoe1G310800
Aqcoe1G310900 Aqcoe1G311400 Aqcoe1G312000 Aqcoe1G312800 Aqcoe1G313200 Aqcoe1G313400 Aqcoe1G313500 Aqcoe1G313800 Aqcoe1G314500 Aqcoe1G314700 Aqcoe1G314800 Aqcoe1G315300 Aqcoe1G315500 Aqcoe1G315600 Aqcoe1G315700 Aqcoe1G315900 Aqcoe1G316300 Aqcoe1G316400 Aqcoe1G317200 Aqcoe1G317300 Aqcoe1G317700 Aqcoe1G317800 Aqcoe1G318000 Aqcoe1G318100 Aqcoe1G318400
Aqcoe1G318700 Aqcoe1G318800 Aqcoe1G319500 Aqcoe1G319600 Aqcoe1G319900 Aqcoe1G320500 Aqcoe1G320700 Aqcoe1G321100 Aqcoe1G321200 Aqcoe1G321400 Aqcoe1G321600 Aqcoe1G321800 Aqcoe1G321900 Aqcoe1G322000 Aqcoe1G322300 Aqcoe1G322800 Aqcoe1G323100 Aqcoe1G323300 Aqcoe1G323400 Aqcoe1G323600 Aqcoe1G323800 Aqcoe1G324000 Aqcoe1G324200 Aqcoe1G324300 Aqcoe1G324400
Aqcoe1G324500 Aqcoe1G324900 Aqcoe1G325100 Aqcoe1G325200 Aqcoe1G325900 Aqcoe1G326000 Aqcoe1G326100 Aqcoe1G326200 Aqcoe1G326300 Aqcoe1G326400 Aqcoe1G326500 Aqcoe1G326600 Aqcoe1G326800 Aqcoe1G327000 Aqcoe1G327100 Aqcoe1G328400 Aqcoe1G328500 Aqcoe1G328600 Aqcoe1G328900 Aqcoe1G329100 Aqcoe1G329700 Aqcoe1G329900 Aqcoe1G330000 Aqcoe1G330300 Aqcoe1G330800
Aqcoe1G331200 Aqcoe1G331300 Aqcoe1G331500 Aqcoe1G331900 Aqcoe1G332400 Aqcoe1G332500 Aqcoe1G333000 Aqcoe1G333200 Aqcoe1G334000 Aqcoe1G334300 Aqcoe1G334400 Aqcoe1G334600 Aqcoe1G335400 Aqcoe1G335600 Aqcoe1G336300 Aqcoe1G336900 Aqcoe1G337000 Aqcoe1G337100 Aqcoe1G337200 Aqcoe1G337500 Aqcoe1G337900 Aqcoe1G338900 Aqcoe1G339000 Aqcoe1G339100 Aqcoe1G339200
Aqcoe1G339700 Aqcoe1G339800 Aqcoe1G340300 Aqcoe1G340500 Aqcoe1G340800 Aqcoe1G341100 Aqcoe1G341400 Aqcoe1G341500 Aqcoe1G341700 Aqcoe1G342000 Aqcoe1G342100 Aqcoe1G342200 Aqcoe1G342400 Aqcoe1G342500 Aqcoe1G342600 Aqcoe1G342800 Aqcoe1G342900 Aqcoe1G343000 Aqcoe1G343100 Aqcoe1G343200 Aqcoe1G343500 Aqcoe1G343700 Aqcoe1G343800 Aqcoe1G344000 Aqcoe1G344300
Aqcoe1G344700 Aqcoe1G344800 Aqcoe1G345200 Aqcoe1G345400 Aqcoe1G345800 Aqcoe1G346000 Aqcoe1G346400 Aqcoe1G346500 Aqcoe1G346600 Aqcoe1G346700 Aqcoe1G346800 Aqcoe1G346900 Aqcoe1G347700 Aqcoe1G348200 Aqcoe1G348300 Aqcoe1G348500 Aqcoe1G348600 Aqcoe1G349000 Aqcoe1G349400 Aqcoe1G349600 Aqcoe1G350100 Aqcoe1G350500 Aqcoe1G350600 Aqcoe1G350800 Aqcoe1G350900
Aqcoe1G351000 Aqcoe1G351900 Aqcoe1G352300 Aqcoe1G352400 Aqcoe1G352600 Aqcoe1G352700 Aqcoe1G353100 Aqcoe1G353500 Aqcoe1G353700 Aqcoe1G353900 Aqcoe1G354200 Aqcoe1G355300 Aqcoe1G355500 Aqcoe1G355600 Aqcoe1G356000 Aqcoe1G356600 Aqcoe1G356700 Aqcoe1G357000 Aqcoe1G357500 Aqcoe1G357700 Aqcoe1G357800 Aqcoe1G358600 Aqcoe1G358700 Aqcoe1G358900 Aqcoe1G360200
Aqcoe1G360400 Aqcoe1G360600 Aqcoe1G360700 Aqcoe1G360800 Aqcoe1G360900 Aqcoe1G361400 Aqcoe1G361800 Aqcoe1G362200 Aqcoe1G363000 Aqcoe1G364400 Aqcoe1G364600 Aqcoe1G364700 Aqcoe1G364900 Aqcoe1G365300 Aqcoe1G365500 Aqcoe1G365600 Aqcoe1G365700 Aqcoe1G365900 Aqcoe1G366100 Aqcoe1G366800 Aqcoe1G366900 Aqcoe1G367500 Aqcoe1G367700 Aqcoe1G368000 Aqcoe1G368200
Aqcoe1G368400 Aqcoe1G368600 Aqcoe1G369000 Aqcoe1G369200 Aqcoe1G369400 Aqcoe1G369800 Aqcoe1G369900 Aqcoe1G370400 Aqcoe1G370500 Aqcoe1G370600 Aqcoe1G371300 Aqcoe1G371500 Aqcoe1G371600 Aqcoe1G372100 Aqcoe1G372800 Aqcoe1G373100 Aqcoe1G373200 Aqcoe1G373300 Aqcoe1G373400 Aqcoe1G373500 Aqcoe1G373700 Aqcoe1G374100 Aqcoe1G374400 Aqcoe1G374700 Aqcoe1G374800
Aqcoe1G375000 Aqcoe1G375100 Aqcoe1G375200 Aqcoe1G375400 Aqcoe1G375500 Aqcoe1G375800 Aqcoe1G376000 Aqcoe1G376300 Aqcoe1G376400 Aqcoe1G376500 Aqcoe1G376800 Aqcoe1G376900 Aqcoe1G377000 Aqcoe1G377300 Aqcoe1G377900 Aqcoe1G378200 Aqcoe1G378900 Aqcoe1G379000 Aqcoe1G379200 Aqcoe1G379300 Aqcoe1G379400 Aqcoe1G379500 Aqcoe1G379600 Aqcoe1G379900 Aqcoe1G380200
Aqcoe1G380300 Aqcoe1G381000 Aqcoe1G381100 Aqcoe1G381300 Aqcoe1G381400 Aqcoe1G381500 Aqcoe1G381600 Aqcoe1G381800 Aqcoe1G381900 Aqcoe1G382100 Aqcoe1G382500 Aqcoe1G382800 Aqcoe1G383000 Aqcoe1G383400 Aqcoe1G383500 Aqcoe1G383600 Aqcoe1G383800 Aqcoe1G383900 Aqcoe1G384200 Aqcoe1G384400 Aqcoe1G384500 Aqcoe1G385000 Aqcoe1G385200 Aqcoe1G385300 Aqcoe1G385500
Aqcoe1G385600 Aqcoe1G385700 Aqcoe1G386300 Aqcoe1G386600 Aqcoe1G386900 Aqcoe1G387000 Aqcoe1G387100 Aqcoe1G387200 Aqcoe1G387900 Aqcoe1G388000 Aqcoe1G388300 Aqcoe1G388900 Aqcoe1G389000 Aqcoe1G389700 Aqcoe1G389800 Aqcoe1G389900 Aqcoe1G390000 Aqcoe1G390100 Aqcoe1G390700 Aqcoe1G390800 Aqcoe1G390900 Aqcoe1G391400 Aqcoe1G391600 Aqcoe1G391700 Aqcoe1G391900
Aqcoe1G392700 Aqcoe1G392900 Aqcoe1G393100 Aqcoe1G393300 Aqcoe1G393500 Aqcoe1G393700 Aqcoe1G393800 Aqcoe1G394000 Aqcoe1G394100 Aqcoe1G394300 Aqcoe1G394500 Aqcoe1G394600 Aqcoe1G394700 Aqcoe1G394900 Aqcoe1G395100 Aqcoe1G395300 Aqcoe1G395500 Aqcoe1G395700 Aqcoe1G396000 Aqcoe1G396200 Aqcoe1G396500 Aqcoe1G396600 Aqcoe1G396700 Aqcoe1G397000 Aqcoe1G397100
Aqcoe1G397200 Aqcoe1G397400 Aqcoe1G398000 Aqcoe1G398400 Aqcoe1G398600 Aqcoe1G398900 Aqcoe1G399000 Aqcoe1G399200 Aqcoe1G399400 Aqcoe1G399500 Aqcoe1G399800 Aqcoe1G400000 Aqcoe1G400100 Aqcoe1G400500 Aqcoe1G400600 Aqcoe1G400700 Aqcoe1G401000 Aqcoe1G401400 Aqcoe1G401500 Aqcoe1G401700 Aqcoe1G401900 Aqcoe1G402300 Aqcoe1G402400 Aqcoe1G403000 Aqcoe1G403500
Aqcoe1G403700 Aqcoe1G404500 Aqcoe1G404800 Aqcoe1G404900 Aqcoe1G406000 Aqcoe1G406100 Aqcoe1G406200 Aqcoe1G406300 Aqcoe1G406700 Aqcoe1G406800 Aqcoe1G406900 Aqcoe1G407600 Aqcoe1G407800 Aqcoe1G407900 Aqcoe1G409100 Aqcoe1G409300 Aqcoe1G409400 Aqcoe1G409700 Aqcoe1G409800 Aqcoe1G410500 Aqcoe1G410900 Aqcoe1G411000 Aqcoe1G411100 Aqcoe1G411300 Aqcoe1G411800
Aqcoe1G411900 Aqcoe1G412000 Aqcoe1G412100 Aqcoe1G412200 Aqcoe1G412400 Aqcoe1G413000 Aqcoe1G413100 Aqcoe1G413600 Aqcoe1G413900 Aqcoe1G414000 Aqcoe1G414300 Aqcoe1G414500 Aqcoe1G414600 Aqcoe1G414700 Aqcoe1G414800 Aqcoe1G415100 Aqcoe1G415200 Aqcoe1G415300 Aqcoe1G416400 Aqcoe1G416600 Aqcoe1G416800 Aqcoe1G416900 Aqcoe1G417000 Aqcoe1G417400 Aqcoe1G417600
Aqcoe1G417800 Aqcoe1G417900 Aqcoe1G418000 Aqcoe1G418100 Aqcoe1G418500 Aqcoe1G418600 Aqcoe1G418900 Aqcoe1G419100 Aqcoe1G419200 Aqcoe1G419500 Aqcoe1G419600 Aqcoe1G419700 Aqcoe1G419900 Aqcoe1G420100 Aqcoe1G420200 Aqcoe1G420500 Aqcoe1G420700 Aqcoe1G420800 Aqcoe1G421200 Aqcoe1G421700 Aqcoe1G421900 Aqcoe1G422000 Aqcoe1G422100 Aqcoe1G422900 Aqcoe1G423500
Aqcoe1G423900 Aqcoe1G424000 Aqcoe1G424100 Aqcoe1G424400 Aqcoe1G424600 Aqcoe1G424700 Aqcoe1G424900 Aqcoe1G425500 Aqcoe1G425700 Aqcoe1G426000 Aqcoe1G426200 Aqcoe1G426400 Aqcoe1G426800 Aqcoe1G427200 Aqcoe1G427600 Aqcoe1G427700 Aqcoe1G427900 Aqcoe1G428000 Aqcoe1G428100 Aqcoe1G428200 Aqcoe1G428600 Aqcoe1G429700 Aqcoe1G430000 Aqcoe1G430100 Aqcoe1G430200
Aqcoe1G430600 Aqcoe1G431200 Aqcoe1G431600 Aqcoe1G431700 Aqcoe1G431900 Aqcoe1G432100 Aqcoe1G432300 Aqcoe1G432400 Aqcoe1G432500 Aqcoe1G432700 Aqcoe1G432900 Aqcoe1G433100 Aqcoe1G433300 Aqcoe1G433500 Aqcoe1G433600 Aqcoe1G433700 Aqcoe1G433800 Aqcoe1G433900 Aqcoe1G434000 Aqcoe1G434300 Aqcoe1G434500 Aqcoe1G434600 Aqcoe1G435200 Aqcoe1G435500 Aqcoe1G436600
Aqcoe1G437000 Aqcoe1G437200 Aqcoe1G437500 Aqcoe1G437700 Aqcoe1G438300 Aqcoe1G438500 Aqcoe1G438900 Aqcoe1G439200 Aqcoe1G439300 Aqcoe1G439400 Aqcoe1G439800 Aqcoe1G440600 Aqcoe1G441200 Aqcoe1G441800 Aqcoe1G442000 Aqcoe1G442100 Aqcoe1G442200 Aqcoe1G442300 Aqcoe1G442700 Aqcoe1G443100 Aqcoe1G443300 Aqcoe1G443500 Aqcoe1G443600 Aqcoe1G443700 Aqcoe1G443800
Aqcoe1G444000 Aqcoe1G444100 Aqcoe1G444200 Aqcoe1G444400 Aqcoe1G444700 Aqcoe1G444800 Aqcoe1G445300 Aqcoe1G445700 Aqcoe1G446000 Aqcoe1G446100 Aqcoe1G446200 Aqcoe1G446500 Aqcoe1G447100 Aqcoe1G447200 Aqcoe1G447300 Aqcoe1G447400 Aqcoe1G447500 Aqcoe1G447900 Aqcoe1G448100 Aqcoe1G448200 Aqcoe1G448300 Aqcoe1G448600 Aqcoe1G448700 Aqcoe1G448800 Aqcoe1G449000
Aqcoe1G449700 Aqcoe1G451400 Aqcoe1G451600 Aqcoe1G451700 Aqcoe1G451800 Aqcoe1G451900 Aqcoe1G452500 Aqcoe1G452700 Aqcoe1G452800 Aqcoe1G453100 Aqcoe1G453500 Aqcoe1G453600 Aqcoe1G454100 Aqcoe1G454500 Aqcoe1G454700 Aqcoe1G454900 Aqcoe1G455000 Aqcoe1G455100 Aqcoe1G455200 Aqcoe1G455300 Aqcoe1G455600 Aqcoe1G455900 Aqcoe1G456000 Aqcoe1G456200 Aqcoe1G456400
